NAD(+) biosynthesis in Sphingobium ummariense RL-3

Class: Cofactor biosynthesis. Proteins placed by automatic annotation (unreviewed entries).

Sub-pathway: iminoaspartate from L-aspartate (oxidase route)
Step 1 of 1: L-aspartate oxidase (EC 1.4.3.16). Genes: M529_19290 (T0IXL5)
  L-aspartate + O2 = iminosuccinate + H2O2 [RHEA:25876]

Sub-pathway: nicotinate D-ribonucleotide from nicotinate
Step 1 of 1: nicotinate phosphoribosyltransferase (EC 6.3.4.21). Genes: pncB (M529_05505, T0J5L2)
  5-phospho-alpha-D-ribose 1-diphosphate + nicotinate + ATP + H2O = nicotinate beta-D-ribonucleotide + ADP + phosphate + diphosphate [RHEA:36163]

Sub-pathway: quinolinate from iminoaspartate
Step 1 of 1: quinolinate synthase (EC 2.5.1.72). Genes: nadA (M529_12710, T0KEJ1)
  iminosuccinate + dihydroxyacetone phosphate = quinolinate + phosphate + 2 H2O + H(+) [RHEA:25888]

Sub-pathway: nicotinate D-ribonucleotide from quinolinate
Step 1 of 1: nicotinate-nucleotide diphosphorylase (carboxylating) (EC 2.4.2.19). Genes: M529_12700 (T0J1H0)
  nicotinate beta-D-ribonucleotide + CO2 + diphosphate = quinolinate + 5-phospho-alpha-D-ribose 1-diphosphate + 2 H(+) [RHEA:12733]

Sub-pathway: deamido-NAD(+) from nicotinate D-ribonucleotide
Step 1 of 1: nicotinate-nucleotide adenylyltransferase (EC 2.7.7.18). Genes: nadD (M529_06655, T0J4X3)
  nicotinate beta-D-ribonucleotide + ATP + H(+) = deamido-NAD(+) + diphosphate [RHEA:22860]

Sub-pathway: NAD(+) from deamido-NAD(+) (L-Gln route)
Step 1 of 1: NAD(+) synthase (glutamine-hydrolyzing) (EC 6.3.5.1). Genes: nadE (M529_16230, T0IQI2), nadE (M529_12210, T0J504)
  deamido-NAD(+) + L-glutamine + ATP + H2O = L-glutamate + AMP + diphosphate + NAD(+) + H(+) [RHEA:24384]
